Trehalose biosynthesis in Bordetella genomosp. 7

Class: Glycan biosynthesis. Proteins placed by automatic annotation (unreviewed entries).

Member: trehalose-phosphatase (EC 3.1.3.12). Genes: CAL19_00250 (A0A261RQA9)
  alpha,alpha-trehalose 6-phosphate + H2O = alpha,alpha-trehalose + phosphate [RHEA:23420]
Other members. Genes: CAL19_08185 (A0A261RDS6)
